A KEGG organism pathway
Organism: Monoraphidium neglectum (Eukaryotes > Plants > Green algae > Chlorophyceae)
Genes are placed on KEGG's reference pathway by orthology. The organism may not use every step.

## Reactions
- L-Cysteine => 3-Sulfino-L-alanine. L-Cysteine + Oxygen <=> 3-Sulfino-L-alanine (R00893, EC 1.13.11.20). Catalysed by cysteine dioxygenase: MNEG_8258.
- L-Cysteate => Taurine. L-Cysteate <=> Taurine + CO2 (R01682, EC 4.1.1.15). Catalysed by glutamate decarboxylase: MNEG_0626, MNEG_6200.
- Taurine => 5-L-Glutamyl-taurine. (5-L-Glutamyl)-peptide + Taurine <=> Peptide + 5-L-Glutamyl-taurine (R01687, EC 2.3.2.2). Catalysed by gamma-glutamyltranspeptidase / glutathione hydrolase: MNEG_4526.
- 3-Sulfino-L-alanine => Hypotaurine. 3-Sulfino-L-alanine <=> Hypotaurine + CO2 (R02466, EC 4.1.1.15). Catalysed by glutamate decarboxylase: MNEG_0626, MNEG_6200.

Name of this pathway: Taurine and hypotaurine metabolism - Monoraphidium neglectum
KEGG pathway mng00430
Class: Metabolism > Metabolism of other amino acids
